Pyruvate metabolism - Saccharothrix hoggarensis
KEGG pathway shog00620
Organism: Saccharothrix hoggarensis (Prokaryotes > Bacteria > Actinomycetota > Saccharothrix)
Derived from the reference map by orthology, which does not show that the pathway is active here.
Only part of this genome's gene assignments is listed here.
Class: Metabolism > Carbohydrate metabolism

## Reactions
  Pyruvate + Thiamin diphosphate => 2-(alpha-Hydroxyethyl)thiamine diphosphate. Pyruvate + Thiamin diphosphate <=> 2-(alpha-Hydroxyethyl)thiamine diphosphate + CO2 (R00014, EC 1.2.4.1). Catalysed by pyruvate dehydrogenase E1 component: aceE (ACRAKH_07505).
  2-(alpha-Hydroxyethyl)thiamine diphosphate + Enzyme N6-(lipoyl)lysine <=> [Dihydrolipoyllysine-residue acetyltransferase] S-acetyldihydrolipoyllysine + Thiamin diphosphate (R03270, EC 1.2.4.1). Catalysed by pyruvate dehydrogenase E1 component: aceE.
  Enzyme N6-(dihydrolipoyl)lysine <=> Enzyme N6-(lipoyl)lysine. Enzyme N6-(dihydrolipoyl)lysine + NAD+ <=> Enzyme N6-(lipoyl)lysine + NADH + H+ (R07618, EC 1.8.1.4). Catalysed by dihydrolipoyl dehydrogenase: lpdA (ACRAKH_07630), lpdA (ACRAKH_29310).
  Phosphoenolpyruvate => Pyruvate. ATP + Pyruvate <=> ADP + Phosphoenolpyruvate (R00200, EC 2.7.1.40). Catalysed by pyruvate kinase: pyk (ACRAKH_26610).
  Acetate <=> Acetyl adenylate. ATP + Acetate <=> Diphosphate + Acetyl adenylate (R00316, EC 6.2.1.1). Catalysed by acetyl-CoA synthetase: acs (ACRAKH_01580).
  Acetyl adenylate <=> Acetyl-CoA. Acetyl adenylate + CoA <=> AMP + Acetyl-CoA (R00236, EC 6.2.1.1). Catalysed by acetyl-CoA synthetase: acs.
  Phosphoenolpyruvate => Pyruvate. Nucleoside triphosphate + Pyruvate <=> NDP + Phosphoenolpyruvate (R02320, EC 2.7.1.40). Catalysed by pyruvate kinase: pyk.
